One subsystem of Gut microbiome atlas model msp_0267, a genome-scale metabolic model of unclassified Bacteroides (metagenomic species pangenome msp_0267): 14 reactions.
The model file names no subsystems; reactions are grouped by the subsystem or pathway that their identifiers have in BiGG, VMH, KEGG or MetaCyc, so a group may be only a fragment of its pathway.

reaction | equation | compartment | EC | gene rule | PMID
2-Dehydro-3-deoxy-D-octonate-8-phosphate | H2O + Phosphoenolpyruvate + D-Arabinose5-phosphate => Phosphate + H+ + 3-Deoxy-D-manno-octulosonate8-phosphate | cytosol | 2.5.1.55, 4.1.2.16 | - | -
3-Deoxy-D-manno-octulosonate-8-phosphate 8-phosphohydrolase | H2O + 3-Deoxy-D-manno-octulosonate8-phosphate => Phosphate + H+ + KDO | cytosol | 3.1.3.45 | - | -
CTP:3-deoxy-D-manno-octulosonate cytidylyltransferase | CTP + KDO => PPi + CMP-KDO | cytosol | 2.7.7.38 | - | -
3-deoxy-D-manno-octulosonic acid transferase | CMP-KDO + Lipid IV(A) <=> CMP + KDO-lipid IV(A) | cytosol | 2.-.-.- | - | -
3-deoxy-D-manno-octulosonic acid transferase | CMP-KDO + KDO-lipid IV(A) <=> CMP + kdo2-lipid iva | cytosol | 2.-.-.- | - | -
Endotoxin Synthesis (lauroyl transferase) | kdo2-lipid iva + Dodecanoyl-ACP => Lauroyl-KDO2-lipid IV(A) + ACP | cytosol | 2.3.1.- | - | -
sedoheptulose 7-phosphate isomerase | Sedoheptulose7-phosphate <=> D-Glycero-D-manno-heptose7-phosphate | cytosol | 5.-.-.- | - | -
D-glycero-D-manno-heptose 1,7-bisphosphate phosphatase | H2O + D-Glycero-D-manno-heptose1-7-bisphosphate => Phosphate + H+ + D-Glycero-D-manno-heptose1-phosphate | cytosol | 3.1.-.- | - | -
(R)-3-Hydroxytetradecanoly-[acyl-carrier-protein]:UDP-N-acetyl- | UDP-N-acetylglucosamine + HMA => UDP-3-O-(beta-hydroxymyristoyl)-N-acetylglucosamine + ACP | cytosol | 2.3.1.129 | - | -
UDP-3-O-acetylglucosamine deacetylase | H2O + UDP-3-O-(beta-hydroxymyristoyl)-N-acetylglucosamine => Acetate + UDP-3-O-(beta-hydroxymyristoyl)-D-glucosamine | cytosol | 3.5.1.- | - | -
UDP-3-O-(3-hydroxymyristoyl)glucosamine acyltransferase | UDP-3-O-(beta-hydroxymyristoyl)-D-glucosamine + HMA => H+ + UDP-2,3-bis(3-hydroxytetradecanoyl)glucosamine + ACP | cytosol | 2.3.1.- | - | -
UDP-2,3-bis(3-hydroxytetradecanoyl)glucosamine diphosphatase | H2O + UDP-2,3-bis(3-hydroxytetradecanoyl)glucosamine => UMP + Lipid X | cytosol | 3.6.1.- | - | -
UDP-2,3-bis(3-hydroxytetradecanoyl)-beta-D-glucosamine:2,3-bis-(3- | UDP-2,3-bis(3-hydroxytetradecanoyl)glucosamine + Lipid X <=> UDP + Lipid A disaccharide | cytosol | 2.4.1.182 | - | -
ATP:2,3,2',3'-tetrakis(3-hydroxytetradecanoyl)-D-glucosaminyl-beta- | ATP + Lipid A disaccharide => ADP + Lipid IV(A) | cytosol | 2.7.1.130 | - | -

Subsystem: Lipopolysaccharide biosynthesis